ABC transporters - Pendulispora albinea
KEGG pathway palj02010
Organism: Pendulispora albinea (Prokaryotes > Bacteria > Myxococcota > Pendulispora)
Genes are placed on KEGG's reference pathway by orthology. The organism may not use every step.
Only part of this genome's gene assignments is listed here.
Class: Environmental Information Processing > Membrane transport

Interactions and regulation (reference wiring, genes placed by orthology)
  Sulfate/Thiosulfate is linked to cysT (relation type not given).
  Orthophosphate is linked to the complex of pstA + pstC (relation type not given).
  Molybdate is linked to the complex of modB + modA (relation type not given).
  Betaine/Choline/L-Proline is linked to LZC94_25140 [opuC] (relation type not given).
  L-Valine/L-Leucine/L-Isoleucine is linked to the complex of LZC94_14875 [livM] + LZC94_12385 [livK] (relation type not given).
  Phospholipid is linked to LZC94_26040 [mlaF] (relation type not given).
  Adenosine/Inosine/Uridine is linked to the complex of LZC94_07535 [bmpA] + LZC94_41550 [nupB] (relation type not given).
  AI-2/D-Ribose/D-Xylose is linked to LZC94_17195 [rbsB] (relation type not given).

Genes
  LZC94_14875: branched-chain amino acid ABC transporter permease [K01998]
  LZC94_12385: ABC transporter substrate-binding protein [K01999]
  modB (LZC94_24395): molybdate ABC transporter permease subunit [K02018]
  modA (LZC94_24400): molybdate transport system substrate-binding protein [K02020]
  pstC (LZC94_48260): phosphate transport system permease protein [K02037]
  pstA (LZC94_48255): phosphate transport system permease protein [K02038]
  cysT (LZC94_38085): sulfate/thiosulfate transport system permease protein [K02046]
  LZC94_26040: ATP-binding cassette domain-containing protein [K02065]
  LZC94_25140: ABC transporter permease subunit [K05845]
  LZC94_07535: BMP family ABC transporter substrate-binding protein [K07335]
  LZC94_17195: substrate-binding domain-containing protein [K10439]
  LZC94_22700: ABC transporter ATP-binding protein/permease [K16013]
  LZC94_41550: ABC transporter permease [K23535]
